Hydrogen sulfide biosynthesis in Metarhizium guizhouense ARSEF 977

Class: Sulfur metabolism. Proteins placed by automatic annotation (unreviewed entries).

Sub-pathway: sulfite from sulfate
Step 1 of 3: sulfate adenylyltransferase (EC 2.7.7.4); adenylyl-sulfate kinase (EC 2.7.1.25). Genes: MET3 (MGU_03701, A0A0B4HGM5)
  sulfate + ATP + H(+) = adenosine 5'-phosphosulfate + diphosphate [RHEA:18133]
  adenosine 5'-phosphosulfate + ATP = 3'-phosphoadenylyl sulfate + ADP + H(+) [RHEA:24152]
Step 2 of 3: adenylyl-sulfate kinase (EC 2.7.1.25). Genes: MGU_06465 (A0A0B4GUI7)
  adenosine 5'-phosphosulfate + ATP = 3'-phosphoadenylyl sulfate + ADP + H(+) [RHEA:24152]
